Ascorbate and aldarate metabolism - Hylemonella gracilis
KEGG pathway hgr00053
Organism: Hylemonella gracilis (Prokaryotes > Bacteria > Betaproteobacteria > Hylemonella)
Derived from the reference map by orthology, which does not show that the pathway is active here.
Class: Metabolism > Carbohydrate metabolism

[UDP-GlcA/GalA biosynthesis, UDP-Glc => UDP-GlcA => UDP-GalA (module M00999, complete in this genome)]
Step 1: UDP-glucose => UDP-glucuronate. UDP-glucose + H2O + 2 NAD+ <=> UDP-glucuronate + 2 NADH + 2 H+ (R00286, EC 1.1.1.22). Catalysed by UDPglucose 6-dehydrogenase: DW355_09560.
Step 2: UDP-glucuronate <=> UDP-D-galacturonate (R01385, EC 5.1.3.6). Catalysed by UDP-glucuronate 4-epimerase: DW355_07860.

[Further reactions]
* L-Galactose => L-Galactono-1,4-lactone. L-Galactose + NAD+ <=> L-Galactono-1,4-lactone + NADH + H+ (R07675, EC 1.1.1.122). Catalysed by D-threo-aldose 1-dehydrogenase: DW355_02290.
* D-Glucuronolactone <=> D-Glucarate. D-Glucuronolactone + NAD+ + 2 H2O <=> D-Glucarate + NADH + H+ (R02957, EC 1.2.1.3). Catalysed by aldehyde dehydrogenase (NAD+): DW355_08960.
* D-Glucarate <=> 5-Dehydro-4-deoxy-D-glucarate. D-Glucarate <=> 5-Dehydro-4-deoxy-D-glucarate + H2O (R02752, EC 4.2.1.40). Catalysed by glucarate dehydratase: gudD (DW355_15965), DW355_16010.
* 5-Dehydro-4-deoxy-D-glucarate <=> 2,5-Dioxopentanoate. 5-Dehydro-4-deoxy-D-glucarate <=> 2,5-Dioxopentanoate + H2O + CO2 (R02279, EC 4.2.1.41). Catalysed by 5-dehydro-4-deoxyglucarate dehydratase: kdgD (DW355_15980).
* 2,5-Dioxopentanoate <=> 2-Oxoglutarate. 2,5-Dioxopentanoate + NADP+ + H2O <=> 2-Oxoglutarate + NADPH + H+ (R00264, EC 1.2.1.3). Catalysed by aldehyde dehydrogenase (NAD+): DW355_08960.
* D-Glucarate <=> 2-Dehydro-3-deoxy-D-glucarate. D-Glucarate <=> 2-Dehydro-3-deoxy-D-glucarate + H2O (R08056, EC 4.2.1.40). Catalysed by glucarate dehydratase: gudD, DW355_16010.
* 2-Dehydro-3-deoxy-L-arabinonate <=> 2,5-Dioxopentanoate. 2-Dehydro-3-deoxy-L-arabinonate <=> 2,5-Dioxopentanoate + H2O (R02278, EC 4.2.1.43). Catalysed by 2-keto-3-deoxy-L-arabinonate dehydratase: DW355_08820.
* D-Galacturonate => D-Galactaro-1,5-lactone. D-Galacturonate + NAD+ <=> D-Galactaro-1,5-lactone + NADH + H+ (R10841, EC 1.1.1.203). Catalysed by uronate dehydrogenase: DW355_15990.
* L-Arabinonate <=> 2-Dehydro-3-deoxy-L-arabinonate. L-Arabinonate <=> 2-Dehydro-3-deoxy-L-arabinonate + H2O (R02522, EC 4.2.1.25). Catalysed by L-arabonate dehydrase: DW355_08825.
* D-Galactarate <=> 5-Dehydro-4-deoxy-D-glucarate. D-Galactarate <=> 5-Dehydro-4-deoxy-D-glucarate + H2O (R05608, EC 4.2.1.42). Catalysed by galactarate dehydratase: garD (DW355_16025).

[Modules complete in this genome]
* UDP-GlcA/GalA biosynthesis, UDP-Glc => UDP-GlcA => UDP-GalA (M00999)
